Heme synthesis in Dermacoccus nishinomiyaensis DSM 20448
Subsystem of AGORA2 Dermacoccus nishinomiyaensis DSM 20448, a genome-scale metabolic model of Dermacoccus nishinomiyaensis DSM 20448, version 2.01. It holds 10 reactions and 10 genes.

reaction | equation | compartment | EC | gene rule | PMID
G1SAT: glutamate-1-semialdehyde aminotransferase | L-Glutamate 1-semialdehyde ⇌ 5-Amino-4-oxopentanoate | cytosol | 5.4.3.8 | g.244937.CDS.2514 | -
PPBNGS: Porphobilinogen Synthase | 2 5-Amino-4-oxopentanoate → 2 H2O + H+ + Porphobilinogen | cytosol | 4.2.1.24 | g.244937.CDS.2009 | -
HMBS: Hydroxymethylbilane Synthase | H2O + 4 Porphobilinogen → Hydroxymethylbilane + 4 Ammonium | cytosol | 2.5.1.61, 4.3.1.8 | g.244937.CDS.2196 | -
UPP3S: Uroporphyrinogen-Iii Synthase | Hydroxymethylbilane → H2O + Uroporphyrinogen III | cytosol | 4.2.1.75 | g.244937.CDS.2054 or g.244937.CDS.720 | -
UPPDC1: Uroporphyrinogen Decarboxylase (Uroporphyrinogen Iii) | 4 H+ + Uroporphyrinogen III → 4 CO2 + Coproporphyrinogen III | cytosol | 4.1.1.37 | g.244937.CDS.1800 | -
CPPPGO: Coproporphyrinogen Oxidase (O2 Required) | Coproporphyrinogen III + 2 H+ + O2 → 2 CO2 + 2 H2O + Protoporphyrinogen IX | cytosol | 1.3.3.3 | g.244937.CDS.1806 | -
PPPH: protoporphyrin hydrolase | 3 O2 + 2 Protoporphyrinogen IX → 6 H2O + 2 Protoporphyrin | cytosol | 1.3.3.4 | g.244937.CDS.1546 | -
FCLTc: Ferrochelatase, Cytosol | Fe2+ + Protoporphyrin → 2 H+ + Protoheme | cytosol | - | g.244937.CDS.1893 | -
HEMEOS: Heme O synthase | Farnesyl diphosphate + H2O + Protoheme → Heme O + Diphosphate | cytosol | 2.5.1.- | g.244937.CDS.1599 | -
UPPDC2b: uroporphyrinogen decarboxylase (uroporphyrinogen I) | UroporphyrinogenI + 4 H+ → 4 CO2 + Coproporphyrinogen I | cytosol | 4.1.1.37 | g.244937.CDS.1800 | -

Genes: g.244937.CDS.1806, g.244937.CDS.1893, g.244937.CDS.2514, g.244937.CDS.1599, g.244937.CDS.2196, g.244937.CDS.2009, g.244937.CDS.1546, g.244937.CDS.2054, g.244937.CDS.720, g.244937.CDS.1800